Pathway: Fatty acid elongation - Chanodichthys erythropterus (predatory carp)
KEGG pathway cery00062
Organism: Chanodichthys erythropterus (predatory carp) (Eukaryotes > Animals > Fishes > Cypriniformes)
Genes are placed on KEGG's reference pathway by orthology. The organism may not use every step.
Class: Metabolism > Lipid metabolism

Fatty acid elongation in mitochondria (module M00085, complete in this genome):
1) Acyl-CoA + Acetyl-CoA => 3-Oxoacyl-CoA. Acyl-CoA + Acetyl-CoA <=> CoA + 3-Oxoacyl-CoA (R00391, EC 2.3.1.16). Catalysed by acetyl-CoA acyltransferase 2: acaa2 (137026199); acetyl-CoA acyltransferase: hadhb (137019204).
2) 3-Oxoacyl-CoA <=> (3S)-3-Hydroxyacyl-CoA. (3S)-3-Hydroxyacyl-CoA + NAD+ <=> 3-Oxoacyl-CoA + NADH + H+ (R01778, EC 1.1.1.211, 1.1.1.35). Catalysed by 3-hydroxyacyl-CoA dehydrogenase: hadh (137032039); enoyl-CoA hydratase / long-chain 3-hydroxyacyl-CoA dehydrogenase: hadhab (137006404), hadhaa (137018605).
3) (3S)-3-Hydroxyacyl-CoA <=> trans-2,3-Dehydroacyl-CoA. (3S)-3-Hydroxyacyl-CoA <=> trans-2,3-Dehydroacyl-CoA + H2O (R02685, EC 4.2.1.17). Catalysed by enoyl-CoA hydratase: echs1 (137020057); enoyl-CoA hydratase / long-chain 3-hydroxyacyl-CoA dehydrogenase: hadhab, hadhaa.
4) trans-2,3-Dehydroacyl-CoA => Acyl-CoA. Acyl-CoA + NADP+ <=> trans-2,3-Dehydroacyl-CoA + NADPH + H+ (R07162, EC 1.3.1.38). Catalysed by mitochondrial enoyl-[acyl-carrier protein] reductase / trans-2-enoyl-CoA reductase: 137019468, mecr (137029937).
5) From the substrate of step 1: Butanoyl-CoA + Acetyl-CoA => 3-Oxohexanoyl-CoA. Acetyl-CoA + Butanoyl-CoA <=> CoA + 3-Oxohexanoyl-CoA (R01177, EC 2.3.1.16). Catalysed by acetyl-CoA acyltransferase 2: acaa2; acetyl-CoA acyltransferase: hadhb.
6) 3-Oxohexanoyl-CoA <=> (S)-Hydroxyhexanoyl-CoA. (S)-Hydroxyhexanoyl-CoA + NAD+ <=> 3-Oxohexanoyl-CoA + NADH + H+ (R04748, EC 1.1.1.211, 1.1.1.35). Catalysed by 3-hydroxyacyl-CoA dehydrogenase: hadh; enoyl-CoA hydratase / long-chain 3-hydroxyacyl-CoA dehydrogenase: hadhab, hadhaa.
7) (S)-Hydroxyhexanoyl-CoA <=> trans-Hex-2-enoyl-CoA. (S)-Hydroxyhexanoyl-CoA <=> trans-Hex-2-enoyl-CoA + H2O (R04749, EC 4.2.1.17). Catalysed by enoyl-CoA hydratase: echs1; enoyl-CoA hydratase / long-chain 3-hydroxyacyl-CoA dehydrogenase: hadhab, hadhaa.
8) trans-Hex-2-enoyl-CoA => Hexanoyl-CoA. trans-Hex-2-enoyl-CoA + NADPH + H+ <=> Hexanoyl-CoA + NADP+ (R06985, EC 1.3.1.38). Catalysed by mitochondrial enoyl-[acyl-carrier protein] reductase / trans-2-enoyl-CoA reductase: 137019468, mecr.
9) Hexanoyl-CoA + Acetyl-CoA => 3-Oxooctanoyl-CoA. Hexanoyl-CoA + Acetyl-CoA <=> CoA + 3-Oxooctanoyl-CoA (R04747, EC 2.3.1.16). Catalysed by acetyl-CoA acyltransferase 2: acaa2; acetyl-CoA acyltransferase: hadhb.
10) 3-Oxooctanoyl-CoA <=> (S)-3-Hydroxyoctanoyl-CoA. (S)-3-Hydroxyoctanoyl-CoA + NAD+ <=> 3-Oxooctanoyl-CoA + NADH + H+ (R04745, EC 1.1.1.211, 1.1.1.35). Catalysed by 3-hydroxyacyl-CoA dehydrogenase: hadh; enoyl-CoA hydratase / long-chain 3-hydroxyacyl-CoA dehydrogenase: hadhab, hadhaa.
11) (S)-3-Hydroxyoctanoyl-CoA <=> trans-Oct-2-enoyl-CoA. (S)-3-Hydroxyoctanoyl-CoA <=> trans-Oct-2-enoyl-CoA + H2O (R04746, EC 4.2.1.17). Catalysed by enoyl-CoA hydratase: echs1; enoyl-CoA hydratase / long-chain 3-hydroxyacyl-CoA dehydrogenase: hadhab, hadhaa.
12) trans-Oct-2-enoyl-CoA => Octanoyl-CoA. Octanoyl-CoA + NADP+ <=> trans-Oct-2-enoyl-CoA + NADPH + H+ (R03776, EC 1.3.1.38). Catalysed by mitochondrial enoyl-[acyl-carrier protein] reductase / trans-2-enoyl-CoA reductase: 137019468, mecr.
13) Octanoyl-CoA + Acetyl-CoA => 3-Oxodecanoyl-CoA. Octanoyl-CoA + Acetyl-CoA <=> CoA + 3-Oxodecanoyl-CoA (R03778, EC 2.3.1.16). Catalysed by acetyl-CoA acyltransferase 2: acaa2; acetyl-CoA acyltransferase: hadhb.
14) 3-Oxodecanoyl-CoA <=> (S)-Hydroxydecanoyl-CoA. (S)-Hydroxydecanoyl-CoA + NAD+ <=> 3-Oxodecanoyl-CoA + NADH + H+ (R04743, EC 1.1.1.211, 1.1.1.35). Catalysed by 3-hydroxyacyl-CoA dehydrogenase: hadh; enoyl-CoA hydratase / long-chain 3-hydroxyacyl-CoA dehydrogenase: hadhab, hadhaa.
15) (S)-Hydroxydecanoyl-CoA <=> trans-Dec-2-enoyl-CoA. (S)-Hydroxydecanoyl-CoA <=> trans-Dec-2-enoyl-CoA + H2O (R04744, EC 4.2.1.17). Catalysed by enoyl-CoA hydratase: echs1; enoyl-CoA hydratase / long-chain 3-hydroxyacyl-CoA dehydrogenase: hadhab, hadhaa.
16) trans-Dec-2-enoyl-CoA => Decanoyl-CoA. Decanoyl-CoA + NADP+ <=> trans-Dec-2-enoyl-CoA + NADPH + H+ (R04753, EC 1.3.1.38). Catalysed by mitochondrial enoyl-[acyl-carrier protein] reductase / trans-2-enoyl-CoA reductase: 137019468, mecr.
17) Decanoyl-CoA + Acetyl-CoA => 3-Oxododecanoyl-CoA. Decanoyl-CoA + Acetyl-CoA <=> CoA + 3-Oxododecanoyl-CoA (R04742, EC 2.3.1.16). Catalysed by acetyl-CoA acyltransferase 2: acaa2; acetyl-CoA acyltransferase: hadhb.
18) 3-Oxododecanoyl-CoA <=> (S)-3-Hydroxydodecanoyl-CoA. (S)-3-Hydroxydodecanoyl-CoA + NAD+ <=> 3-Oxododecanoyl-CoA + NADH + H+ (R04741, EC 1.1.1.211, 1.1.1.35). Catalysed by 3-hydroxyacyl-CoA dehydrogenase: hadh; enoyl-CoA hydratase / long-chain 3-hydroxyacyl-CoA dehydrogenase: hadhab, hadhaa.
19) (S)-3-Hydroxydodecanoyl-CoA <=> 2-trans-Dodecenoyl-CoA. (S)-3-Hydroxydodecanoyl-CoA <=> 2-trans-Dodecenoyl-CoA + H2O (R04170, EC 4.2.1.17). Catalysed by enoyl-CoA hydratase: echs1; enoyl-CoA hydratase / long-chain 3-hydroxyacyl-CoA dehydrogenase: hadhab, hadhaa.
20) 2-trans-Dodecenoyl-CoA => Lauroyl-CoA. Lauroyl-CoA + NADP+ <=> 2-trans-Dodecenoyl-CoA + NADPH + H+ (R03856, EC 1.3.1.38). Catalysed by mitochondrial enoyl-[acyl-carrier protein] reductase / trans-2-enoyl-CoA reductase: 137019468, mecr.
21) Lauroyl-CoA + Acetyl-CoA => 3-Oxotetradecanoyl-CoA. Lauroyl-CoA + Acetyl-CoA <=> CoA + 3-Oxotetradecanoyl-CoA (R03858, EC 2.3.1.16). Catalysed by acetyl-CoA acyltransferase 2: acaa2; acetyl-CoA acyltransferase: hadhb.
22) 3-Oxotetradecanoyl-CoA <=> (S)-3-Hydroxytetradecanoyl-CoA. (S)-3-Hydroxytetradecanoyl-CoA + NAD+ <=> 3-Oxotetradecanoyl-CoA + NADH (R04739, EC 1.1.1.211, 1.1.1.35). Catalysed by 3-hydroxyacyl-CoA dehydrogenase: hadh; enoyl-CoA hydratase / long-chain 3-hydroxyacyl-CoA dehydrogenase: hadhab, hadhaa.
23) (S)-3-Hydroxytetradecanoyl-CoA <=> trans-Tetradec-2-enoyl-CoA. (S)-3-Hydroxytetradecanoyl-CoA <=> trans-Tetradec-2-enoyl-CoA + H2O (R04740, EC 4.2.1.17). Catalysed by enoyl-CoA hydratase: echs1; enoyl-CoA hydratase / long-chain 3-hydroxyacyl-CoA dehydrogenase: hadhab, hadhaa.
24) trans-Tetradec-2-enoyl-CoA => Tetradecanoyl-CoA. Tetradecanoyl-CoA + NADP+ <=> trans-Tetradec-2-enoyl-CoA + NADPH + H+ (R03989, EC 1.3.1.38). Catalysed by mitochondrial enoyl-[acyl-carrier protein] reductase / trans-2-enoyl-CoA reductase: 137019468, mecr.
25) Tetradecanoyl-CoA + Acetyl-CoA => 3-Oxopalmitoyl-CoA. Tetradecanoyl-CoA + Acetyl-CoA <=> CoA + 3-Oxopalmitoyl-CoA (R03991, EC 2.3.1.16). Catalysed by acetyl-CoA acyltransferase 2: acaa2; acetyl-CoA acyltransferase: hadhb.
26) 3-Oxopalmitoyl-CoA <=> (S)-3-Hydroxyhexadecanoyl-CoA. (S)-3-Hydroxyhexadecanoyl-CoA + NAD+ <=> 3-Oxopalmitoyl-CoA + NADH + H+ (R04737, EC 1.1.1.211, 1.1.1.35). Catalysed by 3-hydroxyacyl-CoA dehydrogenase: hadh; enoyl-CoA hydratase / long-chain 3-hydroxyacyl-CoA dehydrogenase: hadhab, hadhaa.
27) (S)-3-Hydroxyhexadecanoyl-CoA <=> trans-Hexadec-2-enoyl-CoA. (S)-3-Hydroxyhexadecanoyl-CoA <=> trans-Hexadec-2-enoyl-CoA + H2O (R04738, EC 4.2.1.17). Catalysed by enoyl-CoA hydratase: echs1; enoyl-CoA hydratase / long-chain 3-hydroxyacyl-CoA dehydrogenase: hadhab, hadhaa.
28) trans-Hexadec-2-enoyl-CoA => Palmitoyl-CoA. Palmitoyl-CoA + NADP+ <=> trans-Hexadec-2-enoyl-CoA + NADPH + H+ (R01278, EC 1.3.1.38). Catalysed by mitochondrial enoyl-[acyl-carrier protein] reductase / trans-2-enoyl-CoA reductase: 137019468, mecr.

Further reactions:
  Palmitoyl-CoA => Hexadecanoic acid. Palmitoyl-CoA + H2O <=> CoA + Hexadecanoic acid (R01274, EC 3.1.2.2, 3.1.2.22). Catalysed by acyl-coenzyme A thioesterase 1/2/4: 137018413; palmitoyl-protein thioesterase: ppt2b (137037105), ppt1 (137037580); acyl-coenzyme A thioesterase 7: acot7 (137027299).
  Malonyl-CoA + Very-long-chain acyl-CoA => Very-long-chain 3-oxoacyl-CoA. Very-long-chain acyl-CoA + Malonyl-CoA <=> Very-long-chain 3-oxoacyl-CoA + CO2 + CoA (R10825, EC 2.3.1.199). Catalysed by elongation of very long chain fatty acids protein 6: elovl6l (137020026), elovl6 (137021436); elongation of very long chain fatty acids protein 2: elovl2 (137013961); elongation of very long chain fatty acids protein 5: elovl5 (137020805); elongation of very long chain fatty acids protein 1: elovl1a (137002733), elovl1b (137021665); elongation of very long chain fatty acids protein 4: elovl8a (137002479), elovl4b (137008710), elovl8b (137026962), elovl4a (137030047); elongation of very long chain fatty acids protein 7: elovl7a (137026299), elovl7b (137029353).
  Very-long-chain 3-oxoacyl-CoA => Very-long-chain (3R)-3-hydroxyacyl-CoA. Very-long-chain (3R)-3-hydroxyacyl-CoA + NADP+ <=> Very-long-chain 3-oxoacyl-CoA + NADPH + H+ (R10826, EC 1.1.1.330). Catalysed by 17beta-estradiol 17-dehydrogenase / very-long-chain 3-oxoacyl-CoA reductase: hsd17b12a (137014985), hsd17b12b (137030312), hsd20b2 (137033666).
  Very-long-chain (3R)-3-hydroxyacyl-CoA => Very-long-chain trans-2,3-dehydroacyl-CoA. Very-long-chain (3R)-3-hydroxyacyl-CoA <=> Very-long-chain trans-2,3-dehydroacyl-CoA + H2O (R10827, EC 4.2.1.134). Catalysed by very-long-chain (3R)-3-hydroxyacyl-CoA dehydratase: hacd3 (137023348), hacd4 (137029906), hacd1 (137031006), hacd2 (137035728).
  Very-long-chain trans-2,3-dehydroacyl-CoA => Long-chain acyl-CoA. Very-long-chain acyl-CoA + NADP+ <=> Very-long-chain trans-2,3-dehydroacyl-CoA + NADPH + H+ (R10828, EC 1.3.1.93). Catalysed by very-long-chain enoyl-CoA reductase: tecrl2b (137003616), tecrl2a (137014310), tecra (137017310), tecrb (137033193).
  Long-chain acyl-CoA => Long-chain fatty acid. Long-chain acyl-CoA + H2O <=> Long-chain fatty acid + CoA (R09450, EC 3.1.2.2). Catalysed by acyl-coenzyme A thioesterase 1/2/4: 137018413; acyl-coenzyme A thioesterase THEM4: them4 (137030939); acyl-coenzyme A thioesterase 7: acot7; acyl-coenzyme A thioesterase MBLAC2: mblac2 (137034826).

Modules complete in this genome:
  Fatty acid elongation in endoplasmic reticulum (M00415)
  Fatty acid elongation in mitochondria (M00085)
